A KEGG organism pathway
Organism: Candidatus Steffania adelgidicola (Prokaryotes > Bacteria > other Gammaproteobacteria > Steffania)
Derived from the reference map by orthology, which does not show that the pathway is active here.
Only part of this genome's gene assignments is listed here.

Interactions and regulation (reference wiring, genes placed by orthology)
* Lipopolysaccharide is linked to btuD (relation type not given).
* Lipoprotein is linked to the complex of lolD + lolC/lolE (relation type not given).
* Putrescine is linked to the complex of ydcV + potA + potF + potH (relation type not given).
* Lipopolysaccharide is linked to the complex of lptB + lptG + lptF (relation type not given).
* Zinc cation is linked to the complex of znuC + znuB + znuA (relation type not given).

Genes
* lptB (GFK82_00764): Lipopolysaccharide export system ATP-binding protein LptB [K06861; EC 7.5.2.5]
* lptF (GFK82_00564): lipopolysaccharide export system permease protein [K07091]
* btuD (GFK82_00066): Vitamin B12 import ATP-binding protein BtuD [K09691; EC 7.5.2.14]
* lolC (GFK82_00134): lipoprotein-releasing system permease protein [K09808]
* lolE (GFK82_00136): lipoprotein-releasing system permease protein [K09808]
* lolD (GFK82_00135): lipoprotein-releasing system ATP-binding protein [K09810; EC 7.6.2.-]
* znuA (GFK82_00251): zinc transport system substrate-binding protein [K09815]
* znuB (GFK82_00249): zinc transport system permease protein [K09816]
* znuC (GFK82_00250): Zinc import ATP-binding protein ZnuC [K09817; EC 7.2.2.20]
* potF (GFK82_00233): putrescine transport system substrate-binding protein [K11073]
* ydcV (GFK82_00230): putrescine transport system permease protein [K11074]
* potH (GFK82_00231): putrescine transport system permease protein [K11075]
* potA (GFK82_00232): Spermidine/putrescine import ATP-binding protein PotA [K11076; EC 7.6.2.16]
* msbA (GFK82_00622): Lipid A export ATP-binding/permease protein MsbA [K11085; EC 7.5.2.6]
* lptG (GFK82_00563): lipopolysaccharide export system permease protein [K11720]
* yheI (GFK82_00537): ATP-binding cassette, subfamily B, multidrug efflux pump [K18889]
* mdlB (GFK82_00536): ATP-binding cassette, subfamily B, multidrug efflux pump [K18890]
* sapB (GFK82_00013): cationic peptide transport system permease protein [K19227]
* sapC (GFK82_00014): cationic peptide transport system permease protein [K19228]
* sapD (GFK82_00015): cationic peptide transport system ATP-binding protein [K19229]

This pathway is ABC transporters - Candidatus Steffania adelgidicola.
KEGG pathway sade02010
Class: Environmental Information Processing > Membrane transport

The ATP-binding cassette (ABC) transporters form one of the largest known protein families, and are widespread in bacteria, archaea, and eukaryotes. They couple ATP hydrolysis to active transport of a wide variety of substrates such as ions, sugars, lipids, sterols, peptides, proteins, and drugs. The structure of a prokaryotic ABC transporter usually consists of three components; typically two integral membrane proteins each having six transmembrane segments, two peripheral proteins that bind and hydrolyze ATP, and a periplasmic (or lipoprotein) substrate-binding protein. Many of the genes for the three components form operons as in fact observed in many bacterial and archaeal genomes. On the other hand, in a typical eukaryotic ABC transporter, the membrane spanning protein and the ATP-binding protein are fused, forming a multi-domain protein with the membrane-spanning domain (MSD) and the nucleotide-binding domain (NBD).
